# IL1RAP
Organism: Pan troglodytes

Receptors in cell-cell communication lists:
PTPRD: listed by ConnectomeDB2025; inferred from the human pair; PMID 22357843, 25908590